A KEGG organism pathway
Organism: Klebsiella variicola DSM 15968 (Prokaryotes > Bacteria > Enterobacteria > Klebsiella)
The steps and any description are KEGG's general ones. This genome's genes are matched to them by orthology.

[Reactions]
- 1-Hydroxymethylnaphthalene => 1-Naphthaldehyde. 1-Hydroxymethylnaphthalene + NAD+ <=> 1-Naphthaldehyde + NADH + H+ (R06917, EC 1.1.1.1). Catalysed by S-(hydroxymethyl)glutathione dehydrogenase / alcohol dehydrogenase: SP68_03285; acetaldehyde dehydrogenase / alcohol dehydrogenase: SP68_04630; alcohol dehydrogenase, propanol-preferring: SP68_02810; alcohol dehydrogenase: SP68_15170.
- (2-Naphthyl)methanol => 2-Naphthaldehyde. (2-Naphthyl)methanol + NAD+ <=> 2-Naphthaldehyde + NADH + H+ (R06927, EC 1.1.1.1). Catalysed by S-(hydroxymethyl)glutathione dehydrogenase / alcohol dehydrogenase: SP68_03285; acetaldehyde dehydrogenase / alcohol dehydrogenase: SP68_04630; alcohol dehydrogenase, propanol-preferring: SP68_02810; alcohol dehydrogenase: SP68_15170.

[Compounds on the reference map, across all species]
Catechol; Succinyl-CoA; 2,5-Dihydroxybenzoate; Salicylate; Naphthalene; (2-Naphthyl)methanol; 2,3-Dihydroxytoluene; Naphthalene-1,2-diol; 1-Hydroxy-2-naphthoate; cis-1,2-Dihydronaphthalene-1,2-diol; Salicylaldehyde; trans-o-Hydroxybenzylidenepyruvate; 2-Hydroxychromene-2-carboxylate; 4-Methylcatechol; 1-Methylnaphthalene; cis-1,2-Dihydroxy-1,2-dihydro-8-methylnaphthalene; 1,2-Dihydroxy-8-methylnaphthalene; 2-Hydroxy-8-methylchromene-2-carboxylate; 2-Hydroxy-3-methylbenzalpyruvate; 3-Methylsalicylaldehyde; 3-Methylsalicylate; 1-Hydroxymethylnaphthalene; 1-Naphthaldehyde; 1-Naphthoic acid; cis-1,2-Dihydroxy-1,2-dihydro-8-carboxynaphthalene; 1,2-Dihydroxy-8-carboxynaphthalene; 2-Carboxy-2-hydroxy-8-carboxychromene; 2-Hydroxy-3-carboxybenzalpyruvate; 3-Formylsalicylic acid; 2-Hydroxyisophthalic acid; 2-Methylnaphthalene; 2-Naphthaldehyde; 4-Formylsalicylic acid; 2-Naphthoic acid; cis-1,2-Dihydroxy-1,2-dihydro-7-methylnaphthalene; 4-Methylsalicylate; cis-1,2-Dihydroxy-1,2-dihydro-7-hydroxymethylnaphthalene; 1,2-Dihydroxy-7-hydroxymethylnaphthalene; 2-Hydroxy-7-hydroxymethylchromene-2-carboxylate; 2-Hydroxy-4-hydroxymethylbenzalpyruvate; 4-Hydroxymethylsalicylaldehyde; 4-Hydroxymethylsalicylate; 4-Hydroxymethylcatechol; 5,6,7,8-Tetrahydro-2-naphthoic acid; cis-2-Carboxycyclohexyl-acetic acid; Decahydro-2-naphthoic acid; Tetralin; 2-Naphtylmethylsuccinic acid; Naphthyl-2-methyl-succinyl-CoA; Naphthyl-2-methylene-succinyl-CoA; Naphthyl-2-hydroxymethyl-succinyl CoA; Naphthyl-2-oxomethyl-succinyl-CoA; 2-Naphthoyl-CoA; 1,6-Naphthalenedisulfonic acid; 2,6-Naphthalenedisulfonic acid; 1,2-Dihydroxynaphthalene-6-sulfonate; (Z)-4-(2-Hydroxy-5-sulfonatophenyl)-2-oxo-3-butenoate; 5-Sulfosalicylate; 1-Naphthalenesulfonic acid; 2-Naphthalenesulfonic acid

This pathway is Naphthalene degradation - Klebsiella variicola DSM 15968.
KEGG pathway kvq00626
Class: Metabolism > Xenobiotics biodegradation and metabolism

[Related pathways]
- Tyrosine metabolism; Benzoate degradation; Xylene degradation
